Organism: Croceibacterium mercuriale. Proteins placed by automatic annotation (unreviewed entries).

Member: mannonate dehydratase (EC 4.2.1.8). Genes: uxuA (PK98_15505, A0A0B2BS21), PK98_12585 (A0A0B2BT97), uxuA (PK98_04020, A0A0B2BW21)
  D-mannonate = 2-dehydro-3-deoxy-D-gluconate + H2O [RHEA:20097]
Member: glucuronate isomerase (EC 5.3.1.12). Genes: uxaC (PK98_12640, A0A0B2BY69)
  aldehydo-D-galacturonate = keto-D-tagaturonate [RHEA:27702]
  D-glucuronate = D-fructuronate [RHEA:13049]

Pathway: pentose and glucuronate interconversion (carbohydrate metabolism) in Croceibacterium mercuriale.
